Gluconeogenesis in Desulfobacula toluolica Tol2

Genome GCF_000307105.1 (Thermodesulfobacteriota); 3 of 6 orthologous groups present.

- PpsA, Phosphoenolpyruvate synthase/pyruvate phosphate dikinase (COG0574; EC 2.7.9.1;EC 2.7.9.2): TOL2_RS00200 (WP_014955561.1, 734 aa), TOL2_RS02300 (WP_014955944.1, 862 aa), TOL2_RS08585 (WP_014957102.1, 613 aa), TOL2_RS08590 (WP_014957103.1, 360 aa), TOL2_RS15160 (WP_014958200.1, 914 aa), TOL2_RS21150 (WP_014959315.1, 1008 aa), TOL2_RS21235 (WP_232507987.1, 1416 aa), TOL2_RS21465 (WP_014959377.1, 993 aa)
- PckG, Phosphoenolpyruvate carboxykinase, GTP-dependent (COG1274; EC 4.1.1.32): TOL2_RS19420 (WP_232507970.1, 655 aa)
- SuhB, Archaeal fructose-1,6-bisphosphatase (COG0483; EC 3.1.3.11): TOL2_RS15550 (WP_014958275.1, 299 aa)
Not found in this genome: PckA (COG1866), Fbp (COG0158), FbpC (COG3855)
